FMN biosynthesis in Pauljensenia hongkongensis

Class: Cofactor biosynthesis. Proteins placed by automatic annotation (unreviewed entries).

Sub-pathway: FMN from riboflavin (ATP route)
Step 1 of 1: riboflavin kinase (EC 2.7.1.26); FAD synthase (EC 2.7.7.2). Genes: BH719_02215 (A0A1D8B119)
  riboflavin + ATP = FMN + ADP + H(+) [RHEA:14357]
  FMN + ATP + H(+) = FAD + diphosphate [RHEA:17237]
